Organism: Methylobrevis pamukkalensis. Proteins placed by automatic annotation (unreviewed entries).

Sub-pathway: formate from formaldehyde (H(4)MPT route)
Step 3 of 5: methenyltetrahydromethanopterin cyclohydrolase (EC 3.5.4.27). Genes: mch (A6302_01313, A0A1E3H779)
  5,10-methenyl-5,6,7,8-tetrahydromethanopterin + H2O = N(5)-formyl-5,6,7,8-tetrahydromethanopterin + H(+) [RHEA:19053]
Step 4 of 5: formylmethanofuran--tetrahydromethanopterin N-formyltransferase (EC 2.3.1.101). Genes: fhcD (A6302_01308, A0A1E3H6D5)
  N-formylmethanofuran + 5,6,7,8-tetrahydromethanopterin + H(+) = N(5)-formyl-5,6,7,8-tetrahydromethanopterin + methanofuran [RHEA:18061]

Pathway: formaldehyde degradation (one-carbon metabolism) in Methylobrevis pamukkalensis.
